Organism: Haloferax marinum. Proteins placed by automatic annotation (unreviewed entries).

Sub-pathway: 1,4-dihydroxy-2-naphthoate from chorismate
Step 2 of 7: 2-succinyl-5-enolpyruvyl-6-hydroxy-3-cyclohexene-1-carboxylic-acid synthase (EC 2.2.1.9). Genes: menD (GJR99_01790, A0A6A8G4L4)
  isochorismate + 2-oxoglutarate + H(+) = 5-enolpyruvoyl-6-hydroxy-2-succinyl-cyclohex-3-ene-1-carboxylate + CO2 [RHEA:25593]
Step 4 of 7: o-succinylbenzoate synthase (EC 4.2.1.113). Genes: menC (GJR99_01825, A0A6A8G2E8)
  (1R,6R)-6-hydroxy-2-succinyl-cyclohexa-2,4-diene-1-carboxylate = 2-succinylbenzoate + H2O [RHEA:10196]
Step 5 of 7: o-succinylbenzoate--CoA ligase (EC 6.2.1.26). Genes: menE (GJR99_02250, A0A6A8G2L2)
  2-succinylbenzoate + ATP + CoA = 2-succinylbenzoyl-CoA + AMP + diphosphate [RHEA:17009]
Step 6 of 7: 1,4-dihydroxy-2-naphthoyl-CoA synthase (EC 4.1.3.36). Genes: menB (GJR99_01805, A0A6A8G5A7)
  2-succinylbenzoyl-CoA + H(+) = 1,4-dihydroxy-2-naphthoyl-CoA + H2O [RHEA:26562]

Pathway: 1,4-dihydroxy-2-naphthoate biosynthesis (quinol/quinone metabolism) in Haloferax marinum.
